Clusters of the STRING functional association network
Organism: Pichia membranifaciens NRRL Y-2026
Each line gives the genes, then the name.

PICMEDRAFT_18699, PICMEDRAFT_79119, PICMEDRAFT_178180, PICMEDRAFT_14225, PICMEDRAFT_20727, PICMEDRAFT_14460, PICMEDRAFT_18899 -> Mixed, incl. Hyphal growth, and Sterile alpha motif.
PICMEDRAFT_18286, PICMEDRAFT_36608, PICMEDRAFT_74204, PICMEDRAFT_28173, PICMEDRAFT_59213, PICMEDRAFT_16852, PICMEDRAFT_12180, PICMEDRAFT_36485, PICMEDRAFT_72962, PICMEDRAFT_25555, PICMEDRAFT_15221, PICMEDRAFT_40682, PICMEDRAFT_15454, PICMEDRAFT_22545, PICMEDRAFT_15589, PICMEDRAFT_21492, PICMEDRAFT_71807, PICMEDRAFT_58225, PICMEDRAFT_70502, PICMEDRAFT_75847, PICMEDRAFT_71003, PICMEDRAFT_14695 -> SAGA complex, and Set3 complex
PICMEDRAFT_18286, PICMEDRAFT_36608, PICMEDRAFT_74204, PICMEDRAFT_59213, PICMEDRAFT_16852, PICMEDRAFT_12180, PICMEDRAFT_36485, PICMEDRAFT_72962, PICMEDRAFT_25555, PICMEDRAFT_22545, PICMEDRAFT_15589, PICMEDRAFT_21492, PICMEDRAFT_71807, PICMEDRAFT_70502, PICMEDRAFT_75847, PICMEDRAFT_71003, PICMEDRAFT_14695 -> SAGA complex, and Negative regulation of protein ubiquitination
PICMEDRAFT_36608, PICMEDRAFT_59213, PICMEDRAFT_16852, PICMEDRAFT_36485, PICMEDRAFT_72962, PICMEDRAFT_25555, PICMEDRAFT_22545, PICMEDRAFT_15589, PICMEDRAFT_71807, PICMEDRAFT_75847, PICMEDRAFT_14695 -> SAGA complex
PICMEDRAFT_16852, PICMEDRAFT_25555, PICMEDRAFT_22545, PICMEDRAFT_15589, PICMEDRAFT_71807, PICMEDRAFT_75847 -> SLIK (SAGA-like) complex
PICMEDRAFT_28173, PICMEDRAFT_15221, PICMEDRAFT_40682, PICMEDRAFT_15454, PICMEDRAFT_58225 -> Set3 complex
PICMEDRAFT_37773, PICMEDRAFT_74358, PICMEDRAFT_18082, PICMEDRAFT_36723, PICMEDRAFT_22696, PICMEDRAFT_73684, PICMEDRAFT_17457, PICMEDRAFT_73816, PICMEDRAFT_17655, PICMEDRAFT_17614, PICMEDRAFT_18069, PICMEDRAFT_17931, PICMEDRAFT_16965, PICMEDRAFT_73178, PICMEDRAFT_73205, PICMEDRAFT_59418, PICMEDRAFT_17080, PICMEDRAFT_16819, PICMEDRAFT_16253, PICMEDRAFT_33542, PICMEDRAFT_16528, PICMEDRAFT_72878, PICMEDRAFT_18725, PICMEDRAFT_15078, PICMEDRAFT_15134, PICMEDRAFT_25376, PICMEDRAFT_57813, PICMEDRAFT_136440, PICMEDRAFT_32171, PICMEDRAFT_20006, PICMEDRAFT_15178, PICMEDRAFT_15580, PICMEDRAFT_71743, PICMEDRAFT_15631, PICMEDRAFT_71838, PICMEDRAFT_15732, PICMEDRAFT_114530, PICMEDRAFT_15831, PICMEDRAFT_72225, PICMEDRAFT_15919, PICMEDRAFT_14060, PICMEDRAFT_70212, PICMEDRAFT_56831, PICMEDRAFT_14401, PICMEDRAFT_14571, PICMEDRAFT_28620, PICMEDRAFT_101017, PICMEDRAFT_29142, PICMEDRAFT_14933, PICMEDRAFT_14904, PICMEDRAFT_28489, PICMEDRAFT_14901, PICMEDRAFT_9600, PICMEDRAFT_71110, PICMEDRAFT_14867, PICMEDRAFT_71112 -> RNA polymerase, and Transcription elongation factor complex
PICMEDRAFT_37773, PICMEDRAFT_74358, PICMEDRAFT_18082, PICMEDRAFT_22696, PICMEDRAFT_17457, PICMEDRAFT_17655, PICMEDRAFT_17614, PICMEDRAFT_59418, PICMEDRAFT_16253, PICMEDRAFT_33542, PICMEDRAFT_16528, PICMEDRAFT_15078, PICMEDRAFT_15134, PICMEDRAFT_57813, PICMEDRAFT_20006, PICMEDRAFT_15178, PICMEDRAFT_71838, PICMEDRAFT_72225, PICMEDRAFT_14060, PICMEDRAFT_70212, PICMEDRAFT_14571, PICMEDRAFT_28620, PICMEDRAFT_29142, PICMEDRAFT_14904, PICMEDRAFT_28489, PICMEDRAFT_14901, PICMEDRAFT_9600, PICMEDRAFT_71110, PICMEDRAFT_14867, PICMEDRAFT_71112 -> RNA Polymerase II Transcription Elongation, and FACT complex
PICMEDRAFT_37773, PICMEDRAFT_74358, PICMEDRAFT_18082, PICMEDRAFT_22696, PICMEDRAFT_17457, PICMEDRAFT_17614, PICMEDRAFT_59418, PICMEDRAFT_16253, PICMEDRAFT_33542, PICMEDRAFT_16528, PICMEDRAFT_15078, PICMEDRAFT_57813, PICMEDRAFT_15178, PICMEDRAFT_71838, PICMEDRAFT_72225, PICMEDRAFT_14060, PICMEDRAFT_14571, PICMEDRAFT_28620, PICMEDRAFT_14904, PICMEDRAFT_28489, PICMEDRAFT_14901, PICMEDRAFT_9600, PICMEDRAFT_71110, PICMEDRAFT_14867, PICMEDRAFT_71112 -> RNA Polymerase II Transcription Elongation
PICMEDRAFT_74358, PICMEDRAFT_22696, PICMEDRAFT_17457, PICMEDRAFT_17614, PICMEDRAFT_59418, PICMEDRAFT_16253, PICMEDRAFT_33542, PICMEDRAFT_15078, PICMEDRAFT_15178, PICMEDRAFT_71838, PICMEDRAFT_72225, PICMEDRAFT_14060, PICMEDRAFT_28620, PICMEDRAFT_14904, PICMEDRAFT_28489, PICMEDRAFT_14901, PICMEDRAFT_9600, PICMEDRAFT_71110, PICMEDRAFT_14867, PICMEDRAFT_71112 -> RNA polymerase II, core complex, and Transcription elongation factor complex
PICMEDRAFT_22696, PICMEDRAFT_17457, PICMEDRAFT_59418, PICMEDRAFT_33542, PICMEDRAFT_72225, PICMEDRAFT_28620, PICMEDRAFT_14901, PICMEDRAFT_71110, PICMEDRAFT_14867, PICMEDRAFT_71112 -> RNA polymerase II, core complex
PICMEDRAFT_13755, PICMEDRAFT_13549, PICMEDRAFT_18573, PICMEDRAFT_13433, PICMEDRAFT_74503, PICMEDRAFT_74527, PICMEDRAFT_73826, PICMEDRAFT_17632, PICMEDRAFT_12886, PICMEDRAFT_74302, PICMEDRAFT_17798, PICMEDRAFT_73767, PICMEDRAFT_148373, PICMEDRAFT_17264, PICMEDRAFT_34835, PICMEDRAFT_148612, PICMEDRAFT_16199, PICMEDRAFT_58645, PICMEDRAFT_17077, PICMEDRAFT_25491, PICMEDRAFT_20204, PICMEDRAFT_11665, SHE3, PICMEDRAFT_72809, PICMEDRAFT_11702, PICMEDRAFT_52853, PICMEDRAFT_72980, PICMEDRAFT_62015, PICMEDRAFT_10217, PICMEDRAFT_30738, PICMEDRAFT_15276, PICMEDRAFT_10491, PICMEDRAFT_71591, PICMEDRAFT_15581, PICMEDRAFT_31792, PICMEDRAFT_15830, PICMEDRAFT_10691, PICMEDRAFT_16008, PICMEDRAFT_16061, PICMEDRAFT_11156, PICMEDRAFT_16088, PICMEDRAFT_8943, PICMEDRAFT_14087, PICMEDRAFT_14182, PICMEDRAFT_14181, PICMEDRAFT_14257, PICMEDRAFT_14228, PICMEDRAFT_16090, PICMEDRAFT_70578, PICMEDRAFT_57092, PICMEDRAFT_14558, PICMEDRAFT_9648, PICMEDRAFT_21162, PICMEDRAFT_101676, PICMEDRAFT_14943, PICMEDRAFT_18820 -> Mostly uncharacterized, incl. Fungal-type cell wall, and Regulation of transcription involved in G1/S transition of mitotic cell cycle
PICMEDRAFT_13549, PICMEDRAFT_18573, PICMEDRAFT_13433, PICMEDRAFT_74503, PICMEDRAFT_74527, PICMEDRAFT_73826, PICMEDRAFT_17632, PICMEDRAFT_74302, PICMEDRAFT_17798, PICMEDRAFT_148373, PICMEDRAFT_17264, PICMEDRAFT_148612, PICMEDRAFT_58645, PICMEDRAFT_25491, PICMEDRAFT_20204, PICMEDRAFT_11665, PICMEDRAFT_72809, PICMEDRAFT_11702, PICMEDRAFT_72980, PICMEDRAFT_62015, PICMEDRAFT_10217, PICMEDRAFT_10491, PICMEDRAFT_71591, PICMEDRAFT_15581, PICMEDRAFT_15830, PICMEDRAFT_16061, PICMEDRAFT_11156, PICMEDRAFT_16088, PICMEDRAFT_14087, PICMEDRAFT_14181, PICMEDRAFT_14257, PICMEDRAFT_16090, PICMEDRAFT_70578, PICMEDRAFT_57092, PICMEDRAFT_14558, PICMEDRAFT_9648, PICMEDRAFT_21162, PICMEDRAFT_101676, PICMEDRAFT_14943, PICMEDRAFT_18820 -> Mixed, incl. Fungal-type cell wall, and Negative regulation of organelle organization
PICMEDRAFT_74358, PICMEDRAFT_16253, PICMEDRAFT_15078, PICMEDRAFT_14904, PICMEDRAFT_9600 -> Cdc73/Paf1 complex
PICMEDRAFT_13549, PICMEDRAFT_18573, PICMEDRAFT_13433, PICMEDRAFT_74527, PICMEDRAFT_73826, PICMEDRAFT_17632, PICMEDRAFT_74302, PICMEDRAFT_17798, PICMEDRAFT_148373, PICMEDRAFT_17264, PICMEDRAFT_148612, PICMEDRAFT_58645, PICMEDRAFT_25491, PICMEDRAFT_11665, PICMEDRAFT_72809, PICMEDRAFT_11702, PICMEDRAFT_72980, PICMEDRAFT_62015, PICMEDRAFT_10217, PICMEDRAFT_10491, PICMEDRAFT_71591, PICMEDRAFT_15830, PICMEDRAFT_16061, PICMEDRAFT_11156, PICMEDRAFT_16088, PICMEDRAFT_14181, PICMEDRAFT_14257, PICMEDRAFT_16090, PICMEDRAFT_57092, PICMEDRAFT_14558, PICMEDRAFT_9648, PICMEDRAFT_21162, PICMEDRAFT_101676, PICMEDRAFT_14943, PICMEDRAFT_18820 -> Mixed, incl. Fungal-type cell wall, and Negative regulation of organelle organization
PICMEDRAFT_13549, PICMEDRAFT_18573, PICMEDRAFT_13433, PICMEDRAFT_74527, PICMEDRAFT_73826, PICMEDRAFT_17632, PICMEDRAFT_74302, PICMEDRAFT_17798, PICMEDRAFT_17264, PICMEDRAFT_25491, PICMEDRAFT_11665, PICMEDRAFT_72809, PICMEDRAFT_11702, PICMEDRAFT_72980, PICMEDRAFT_62015, PICMEDRAFT_10217, PICMEDRAFT_10491, PICMEDRAFT_71591, PICMEDRAFT_15830, PICMEDRAFT_11156, PICMEDRAFT_16088, PICMEDRAFT_14181, PICMEDRAFT_14257, PICMEDRAFT_16090, PICMEDRAFT_57092, PICMEDRAFT_9648, PICMEDRAFT_101676, PICMEDRAFT_14943, PICMEDRAFT_18820 -> Mixed, incl. Fungal-type cell wall, and Negative regulation of supramolecular fiber organization
PICMEDRAFT_36723, PICMEDRAFT_73684, PICMEDRAFT_73816, PICMEDRAFT_18069, PICMEDRAFT_17931, PICMEDRAFT_16965, PICMEDRAFT_73178, PICMEDRAFT_73205, PICMEDRAFT_16819, PICMEDRAFT_72878, PICMEDRAFT_18725, PICMEDRAFT_25376, PICMEDRAFT_136440, PICMEDRAFT_32171, PICMEDRAFT_15580, PICMEDRAFT_71743, PICMEDRAFT_15631, PICMEDRAFT_15732, PICMEDRAFT_114530, PICMEDRAFT_15831, PICMEDRAFT_15919, PICMEDRAFT_56831, PICMEDRAFT_14401, PICMEDRAFT_101017, PICMEDRAFT_14933 -> RNA polymerase
PICMEDRAFT_74527, PICMEDRAFT_17632, PICMEDRAFT_17264, PICMEDRAFT_25491, PICMEDRAFT_11702, PICMEDRAFT_72980, PICMEDRAFT_10217, PICMEDRAFT_10491, PICMEDRAFT_71591, PICMEDRAFT_15830, PICMEDRAFT_11156, PICMEDRAFT_14181, PICMEDRAFT_14257, PICMEDRAFT_16090, PICMEDRAFT_57092, PICMEDRAFT_9648, PICMEDRAFT_18820 -> Mostly uncharacterized, incl. Glycoside hydrolase family 17, and Integrin signaling
PICMEDRAFT_36723, PICMEDRAFT_73684, PICMEDRAFT_73816, PICMEDRAFT_17931, PICMEDRAFT_16965, PICMEDRAFT_73178, PICMEDRAFT_15580, PICMEDRAFT_71743, PICMEDRAFT_15919, PICMEDRAFT_56831, PICMEDRAFT_14401, PICMEDRAFT_14933 -> RNA polymerase III complex
PICMEDRAFT_36723, PICMEDRAFT_73684, PICMEDRAFT_73816, PICMEDRAFT_17931, PICMEDRAFT_16965, PICMEDRAFT_15580, PICMEDRAFT_56831 -> RNA polymerase III complex
PICMEDRAFT_73178, PICMEDRAFT_71743, PICMEDRAFT_15919, PICMEDRAFT_14401, PICMEDRAFT_14933 -> RNA polymerase III complex
PICMEDRAFT_74527, PICMEDRAFT_25491, PICMEDRAFT_72980, PICMEDRAFT_10217, PICMEDRAFT_10491, PICMEDRAFT_71591, PICMEDRAFT_15830, PICMEDRAFT_11156, PICMEDRAFT_14181, PICMEDRAFT_14257, PICMEDRAFT_57092, PICMEDRAFT_18820 -> Mixed, incl. Glycoside hydrolase family 17, and Integrin signaling
PICMEDRAFT_18069, PICMEDRAFT_73205, PICMEDRAFT_25376, PICMEDRAFT_136440, PICMEDRAFT_15631, PICMEDRAFT_15732 -> RNA polymerase I complex
PICMEDRAFT_60655, PICMEDRAFT_60504, PICMEDRAFT_60520, PICMEDRAFT_18355, PICMEDRAFT_17589, PICMEDRAFT_20611, PICMEDRAFT_36381, PICMEDRAFT_25974, PICMEDRAFT_16912, PICMEDRAFT_16898, PICMEDRAFT_17041, PICMEDRAFT_22447, PICMEDRAFT_34276, PICMEDRAFT_27448, PICMEDRAFT_10130, PICMEDRAFT_49852, PICMEDRAFT_111808, PICMEDRAFT_15347, PICMEDRAFT_15852, PICMEDRAFT_122901, PICMEDRAFT_15920, PICMEDRAFT_15711, PICMEDRAFT_14033, PICMEDRAFT_14020, PICMEDRAFT_14065, PICMEDRAFT_57076, PICMEDRAFT_178047, PICMEDRAFT_14570, PICMEDRAFT_14984, PICMEDRAFT_9592, PICMEDRAFT_14803, PICMEDRAFT_14862, PICMEDRAFT_14977 -> Basal transcription factors
PICMEDRAFT_60504, PICMEDRAFT_17589, PICMEDRAFT_36381, PICMEDRAFT_25974, PICMEDRAFT_17041, PICMEDRAFT_34276, PICMEDRAFT_27448, PICMEDRAFT_10130, PICMEDRAFT_49852, PICMEDRAFT_111808, PICMEDRAFT_15347, PICMEDRAFT_15852, PICMEDRAFT_15920, PICMEDRAFT_14033, PICMEDRAFT_14020, PICMEDRAFT_14984, PICMEDRAFT_14862 -> Transcription factor TFIIH holo complex, and DNA-templated transcriptional start site selection
PICMEDRAFT_60504, PICMEDRAFT_17589, PICMEDRAFT_36381, PICMEDRAFT_25974, PICMEDRAFT_34276, PICMEDRAFT_27448, PICMEDRAFT_111808, PICMEDRAFT_15347, PICMEDRAFT_15852, PICMEDRAFT_15920, PICMEDRAFT_14033, PICMEDRAFT_14862 -> Transcription factor TFIIH holo complex
PICMEDRAFT_60504, PICMEDRAFT_36381, PICMEDRAFT_34276, PICMEDRAFT_111808, PICMEDRAFT_15347, PICMEDRAFT_15920, PICMEDRAFT_14033 -> Transcription factor TFIIH core complex
PICMEDRAFT_71591, PICMEDRAFT_11156, PICMEDRAFT_14181, PICMEDRAFT_14257, PICMEDRAFT_18820 -> Glucanosyltransferase activity, and Integrin signaling
PICMEDRAFT_17589, PICMEDRAFT_25974, PICMEDRAFT_27448, PICMEDRAFT_15852, PICMEDRAFT_14862 -> Transcription factor TFIIK complex, and Transcription factor TFIIE complex
PICMEDRAFT_17041, PICMEDRAFT_10130, PICMEDRAFT_49852, PICMEDRAFT_14020, PICMEDRAFT_14984 -> DNA-templated transcriptional start site selection, and Transcription factor TFIIA complex
PICMEDRAFT_60655, PICMEDRAFT_60520, PICMEDRAFT_18355, PICMEDRAFT_20611, PICMEDRAFT_16898, PICMEDRAFT_22447, PICMEDRAFT_15711, PICMEDRAFT_14065, PICMEDRAFT_57076, PICMEDRAFT_178047, PICMEDRAFT_14570, PICMEDRAFT_14803, PICMEDRAFT_14977 -> Transcription factor TFIID complex
PICMEDRAFT_60655, PICMEDRAFT_16898, PICMEDRAFT_22447, PICMEDRAFT_14065, PICMEDRAFT_57076, PICMEDRAFT_178047, PICMEDRAFT_14803, PICMEDRAFT_14977 -> Transcription factor TFIID complex
PICMEDRAFT_17400, PICMEDRAFT_21564, PICMEDRAFT_12503, PICMEDRAFT_41603, PICMEDRAFT_29940 -> CTDK-1 complex, and Cyclin/Cyclin-like subunit Ssn8
PICMEDRAFT_18524, PICMEDRAFT_18348, MED6, PICMEDRAFT_13457, PICMEDRAFT_59893, MED20, PICMEDRAFT_74042, PICMEDRAFT_35339, PICMEDRAFT_73487, PICMEDRAFT_73612, MED19, PICMEDRAFT_16333, PICMEDRAFT_72705, PICMEDRAFT_72754, MED16, PICMEDRAFT_30686, PICMEDRAFT_40880, PICMEDRAFT_71673, PICMEDRAFT_15775, PICMEDRAFT_72003, MED18, MED10, MED17, PICMEDRAFT_14283, PICMEDRAFT_14481, PICMEDRAFT_29893, PICMEDRAFT_14854, PICMEDRAFT_101634 -> Mediator complex, and MAP-kinase scaffold activity
PICMEDRAFT_18524, MED6, PICMEDRAFT_13457, MED20, PICMEDRAFT_74042, PICMEDRAFT_35339, PICMEDRAFT_73487, PICMEDRAFT_73612, MED19, PICMEDRAFT_16333, PICMEDRAFT_72754, MED16, PICMEDRAFT_30686, PICMEDRAFT_40880, PICMEDRAFT_71673, MED18, MED10, MED17, PICMEDRAFT_14283, PICMEDRAFT_14481, PICMEDRAFT_29893, PICMEDRAFT_14854, PICMEDRAFT_101634 -> Mediator complex, and MAP-kinase scaffold activity
MED6, PICMEDRAFT_13457, MED20, PICMEDRAFT_74042, PICMEDRAFT_35339, PICMEDRAFT_73487, MED19, PICMEDRAFT_16333, MED16, PICMEDRAFT_30686, PICMEDRAFT_40880, PICMEDRAFT_71673, MED18, MED10, MED17, PICMEDRAFT_14283, PICMEDRAFT_29893, PICMEDRAFT_14854 -> Mediator complex
MED6, MED20, PICMEDRAFT_73487, MED19, PICMEDRAFT_16333, PICMEDRAFT_30686, MED18, MED10, MED17, PICMEDRAFT_14283, PICMEDRAFT_29893 -> Activator
MED6, PICMEDRAFT_16333, MED10, MED17, PICMEDRAFT_14283, PICMEDRAFT_29893 -> Core mediator complex
PICMEDRAFT_18524, PICMEDRAFT_73612, PICMEDRAFT_72754, PICMEDRAFT_14481, PICMEDRAFT_101634 -> Mixed, incl. MAP-kinase scaffold activity, and DNA integration
PICMEDRAFT_74527, PICMEDRAFT_72980, PICMEDRAFT_10491, PICMEDRAFT_15830, PICMEDRAFT_57092 -> Mixed, incl. Phospholipase D activity, and Establishment of mitochondrion localization
